CDP-diacylglycerol biosynthesis in Gordonia mangrovi

Class: Phospholipid metabolism. Proteins placed by automatic annotation (unreviewed entries).

Sub-pathway: CDP-diacylglycerol from sn-glycerol 3-phosphate
Step 3 of 3: phosphatidate cytidylyltransferase (EC 2.7.7.41). Genes: GIY30_14100 (A0A6L7GR98)
  a 1,2-diacyl-sn-glycero-3-phosphate + CTP + H(+) = a CDP-1,2-diacyl-sn-glycerol + diphosphate [RHEA:16229]
